Organism: Arachis hypogaea

Inferred computationally, by protein orthology, from the curated rice pathway; names of forms and residue numbers follow that pathway's proteins.

Steps, following the curated links (steps without a link are placed after those that make their inputs):

(1) Branched-chain amino acid aminotransferase
Inputs: 2OG + L-Val
Outputs: KIV + L-Glu
Compartment: cytosol
Catalyst: Homologues of cytokinin-O-glucosyltransferase 2 (LOC_OS04G25800.1), branched-chain-amino-acid:2-oxoglutarate transaminase activity (EC 2.6.1.42)
Where:
  2OG = 2-oxoglutarate(2-)
  L-Val = L-valine zwitterion
  KIV = 3-methyl-2-oxobutanoate
  L-Glu = L-glutamate(1-)
  Homologues of cytokinin-O-glucosyltransferase 2 (LOC_OS04G25800.1) = any of LOC112800455, arahy.Tifrunner.gnm2.ann2.Ah15g059400
Follows, from another pathway: dihydroxy-acid dehydratase
Followed by: step 2

(2) 3-methyl-2-oxobutanoate hydroxymethyltransferase
Inputs: 5,10-methylene-THF + KIV + H2O
Outputs: 2-dehydropantoate + THF
Compartment: cytosol
Catalyst: Homologues of 3-methyl-2-oxobutanoate hydroxymethyltransferase (LOC_OS01G12560.1), 3-methyl-2-oxobutanoate hydroxymethyltransferase activity (EC 2.1.2.11)
Where:
  5,10-methylene-THF = (6R)-5,10-methylenetetrahydrofolic acid
  2-dehydropantoate = 2-dehydropantoic acid
  THF = (6S)-5,6,7,8-tetrahydrofolate(2-)
  Homologues of 3-methyl-2-oxobutanoate hydroxymethyltransferase (LOC_OS01G12560.1) = any of LOC112732882, LOC112726359, LOC112801119

(3) Pantoate--beta-alanine ligase
Inputs: L-pantoate + b-Ala + ATP
Outputs: PanK + PPi + AMP
Compartment: cytosol
Catalyst: Homologues of pantoate--beta-alanine ligase (LOC_OS03G63490.1), pantoate-beta-alanine ligase activity (EC 6.3.2.1)
Where:
  L-pantoate = (R)-pantoate
  b-Ala = beta-alanine zwitterion
  PanK = (R)-pantothenate
  Homologues of pantoate--beta-alanine ligase (LOC_OS03G63490.1) = any of LOC112703405, LOC112770977, LOC112707870
Leads on, in another pathway, to: Pantothenate kinase

Participating genes (8): LOC112703405, LOC112707870, LOC112726359, LOC112732882, LOC112770977, LOC112800455, LOC112801119, arahy.Tifrunner.gnm2.ann2.Ah15g059400

These steps make up the pathway: Pantothenate biosynthesis I
Plant Reactome R-AHY-1119496; GO: pantothenate biosynthetic process (GO:0015940)

Part of: Cofactor biosyntheses